Organism: Chlamydomonas reinhardtii
Source: MapMan bin assignment (PLAZA 5.0)

Genes assigned to this bin (1):
- CHLRE_08g370450v5 (uncharacterized protein)

MapMan bin: Protein homeostasis > protein quality control > mitochondrial Hsp70 chaperone system > nucleotide exchange factor (MGE)
Identifier: 19.1.3.3
Parent bin: Protein homeostasis > protein quality control > mitochondrial Hsp70 chaperone system
